# Steroid biosynthesis - Polaribacter haliotis
KEGG pathway phal00100
Organism: Polaribacter haliotis (Prokaryotes > Bacteria > Bacteroidota > Polaribacter)
Derived from the reference map by orthology, which does not show that the pathway is active here.
Class: Metabolism > Lipid metabolism

## Reactions
- Delta7-Avenasterol => 5-Dehydroavenasterol. Delta7-Avenasterol + 2 Ferrocytochrome b5 + Oxygen + 2 H+ <=> 5-Dehydroavenasterol + 2 Ferricytochrome b5 + 2 H2O (R07486, EC 1.14.19.20). Catalysed by Delta7-sterol 5-desaturase: H9I45_11280.
- Episterol => 5-Dehydroepisterol. Episterol + 2 Ferrocytochrome b5 + Oxygen + 2 H+ <=> 5-Dehydroepisterol + 2 Ferricytochrome b5 + 2 H2O (R07491, EC 1.14.19.20). Catalysed by Delta7-sterol 5-desaturase: H9I45_11280.
- Lathosterol => 7-Dehydrocholesterol. Lathosterol + 2 Ferrocytochrome b5 + Oxygen + 2 H+ <=> 7-Dehydrocholesterol + 2 Ferricytochrome b5 + 2 H2O (R07215, EC 1.14.19.20). Catalysed by Delta7-sterol 5-desaturase: H9I45_11280.
- Episterol => 5,7,24(28)-Ergostatrienol. Episterol + 2 Ferrocytochrome b5 + Oxygen + 2 H+ <=> 5,7,24(28)-Ergostatrienol + 2 Ferricytochrome b5 + 2 H2O (R07505). Catalysed by Delta7-sterol 5-desaturase: H9I45_11280.
